Limonene and pinene degradation - Celeribacter ethanolicus
KEGG pathway ceh00903
Organism: Celeribacter ethanolicus (Prokaryotes > Bacteria > Alphaproteobacteria > Celeribacter)
Derived from the reference map by orthology, which does not show that the pathway is active here.
Class: Metabolism > Metabolism of terpenoids and polyketides

Reactions
- (3S,6R)-6-Isopropenyl-3-methyl-2-oxo-oxepanone => (5R)-6-Hydroxy-5-isopropenyl-2-methylhexanoate. (3S,6R)-6-Isopropenyl-3-methyl-2-oxo-oxepanone + H2O <=> (5R)-6-Hydroxy-5-isopropenyl-2-methylhexanoate (R06391, EC 3.1.1.83). Catalysed by epsilon-lactone hydrolase: CEW89_09910.
- (4R,7R)-4-Isopropenyl-7-methyl-2-oxo-oxepanone => (3R)-6-Hydroxy-3-isopropenyl-heptanoate. (4R,7R)-4-Isopropenyl-7-methyl-2-oxo-oxepanone + H2O <=> (3R)-6-Hydroxy-3-isopropenyl-heptanoate (R06390, EC 3.1.1.83). Catalysed by epsilon-lactone hydrolase: CEW89_09910.
- Perillyl aldehyde => Perillic acid. Perillyl aldehyde + H2O + NAD+ <=> Perillic acid + NADH + H+ (R06366, EC 1.2.1.3). Catalysed by aldehyde dehydrogenase (NAD+): CEW89_03575, CEW89_16305.
- (3S,6S)-6-Isopropenyl-3-methyl-2-oxo-oxepanone => (5S)-6-Hydroxy-5-isopropenyl-2-methylhexanoate. (3S,6S)-6-Isopropenyl-3-methyl-2-oxo-oxepanone + H2O <=> (5S)-6-Hydroxy-5-isopropenyl-2-methylhexanoate (R06393, EC 3.1.1.83). Catalysed by epsilon-lactone hydrolase: CEW89_09910.
- (4S,7R)-4-Isopropenyl-7-methyl-2-oxo-oxepanone => (3S)-6-Hydroxy-3-isopropenyl-heptanoate. (4S,7R)-4-Isopropenyl-7-methyl-2-oxo-oxepanone + H2O <=> (3S)-6-Hydroxy-3-isopropenyl-heptanoate (R06392, EC 3.1.1.83). Catalysed by epsilon-lactone hydrolase: CEW89_09910.
